IMP biosynthesis via de novo pathway in Targowskia paracuniculus

Class: Purine metabolism. Proteins placed by automatic annotation (unreviewed entries).

Sub-pathway: IMP from 5-formamido-1-(5-phospho-D-ribosyl)imidazole-4-carboxamide
Step 1 of 1: IMP cyclohydrolase (EC 3.5.4.10); phosphoribosylaminoimidazolecarboxamide formyltransferase (EC 2.1.2.3). Genes: purH (B0187_05315, A0A1T0AS18)
  IMP + H2O = 5-formamido-1-(5-phospho-D-ribosyl)imidazole-4-carboxamide [RHEA:18445]
  (6R)-10-formyltetrahydrofolate + 5-amino-1-(5-phospho-beta-D-ribosyl)imidazole-4-carboxamide = 5-formamido-1-(5-phospho-D-ribosyl)imidazole-4-carboxamide + (6S)-5,6,7,8-tetrahydrofolate [RHEA:22192]

Sub-pathway: N(1)-(5-phospho-D-ribosyl)glycinamide from 5-phospho-alpha-D-ribose 1-diphosphate
Step 1 of 2: amidophosphoribosyltransferase (EC 2.4.2.14). Genes: purF (B0187_05715, A0A1T0ASE6)
  5-phospho-beta-D-ribosylamine + L-glutamate + diphosphate = 5-phospho-alpha-D-ribose 1-diphosphate + L-glutamine + H2O [RHEA:14905]
Step 2 of 2: phosphoribosylamine--glycine ligase (EC 6.3.4.13). Genes: purD (B0187_05730, A0A1T0AS89)
  5-phospho-beta-D-ribosylamine + glycine + ATP = N(1)-(5-phospho-beta-D-ribosyl)glycinamide + ADP + phosphate + H(+) [RHEA:17453]

Sub-pathway: N(2)-formyl-N(1)-(5-phospho-D-ribosyl)glycinamide from N(1)-(5-phospho-D-ribosyl)glycinamide (10-formyl THF route)
Step 1 of 1: phosphoribosylglycinamide formyltransferase 1 (EC 2.1.2.2). Genes: purN (B0187_05725, A0A1T0ASR0)
  N(1)-(5-phospho-beta-D-ribosyl)glycinamide + (6R)-10-formyltetrahydrofolate = N(2)-formyl-N(1)-(5-phospho-beta-D-ribosyl)glycinamide + (6S)-5,6,7,8-tetrahydrofolate + H(+) [RHEA:15053]

Sub-pathway: 5-amino-1-(5-phospho-D-ribosyl)imidazole from N(2)-formyl-N(1)-(5-phospho-D-ribosyl)glycinamide
Step 2 of 2: phosphoribosylformylglycinamidine cyclo-ligase (EC 6.3.3.1). Genes: purM (B0187_05720, A0A1T0AS82)
  2-formamido-N(1)-(5-O-phospho-beta-D-ribosyl)acetamidine + ATP = 5-amino-1-(5-phospho-beta-D-ribosyl)imidazole + ADP + phosphate + H(+) [RHEA:23032]

Sub-pathway: 5-amino-1-(5-phospho-D-ribosyl)imidazole-4-carboxylate from 5-amino-1-(5-phospho-D-ribosyl)imidazole (N5-CAIR route)
Step 1 of 2: 5-(carboxyamino)imidazole ribonucleotide synthase (EC 6.3.4.18). Genes: purK (B0187_05700, A0A1T0ASJ2)
  5-amino-1-(5-phospho-beta-D-ribosyl)imidazole + hydrogencarbonate + ATP = 5-carboxyamino-1-(5-phospho-D-ribosyl)imidazole + ADP + phosphate + 2 H(+) [RHEA:19317]
Step 2 of 2: 5-(carboxyamino)imidazole ribonucleotide mutase (EC 5.4.99.18). Genes: purE (B0187_05695, A0A1T0ATB4)
  5-carboxyamino-1-(5-phospho-D-ribosyl)imidazole + H(+) = 5-amino-1-(5-phospho-D-ribosyl)imidazole-4-carboxylate [RHEA:13193]

Sub-pathway: 5-amino-1-(5-phospho-D-ribosyl)imidazole-4-carboxamide from 5-amino-1-(5-phospho-D-ribosyl)imidazole-4-carboxylate
Step 1 of 2: phosphoribosylaminoimidazolesuccinocarboxamide synthase (EC 6.3.2.6). Genes: purC (B0187_05710, A0A1T0ARX6)
  5-amino-1-(5-phospho-D-ribosyl)imidazole-4-carboxylate + L-aspartate + ATP = (2S)-2-[5-amino-1-(5-phospho-beta-D-ribosyl)imidazole-4-carboxamido]succinate + ADP + phosphate + 2 H(+) [RHEA:22628]
Step 2 of 2: adenylosuccinate lyase (EC 4.3.2.2). Genes: B0187_02305 (A0A1T0AUG9)
  (2S)-2-[5-amino-1-(5-phospho-beta-D-ribosyl)imidazole-4-carboxamido]succinate = 5-amino-1-(5-phospho-beta-D-ribosyl)imidazole-4-carboxamide + fumarate [RHEA:23920]
  N(6)-(1,2-dicarboxyethyl)-AMP = fumarate + AMP [RHEA:16853]
